# Penicillin and cephalosporin biosynthesis - Bremerella volcania
KEGG pathway bvo00311
Organism: Bremerella volcania (Prokaryotes > Bacteria > Planctomycetota > Bremerella)
Projected from a reference pathway through KEGG orthologs, so not all of it need apply to this organism.
Class: Metabolism > Biosynthesis of other secondary metabolites

Penicillins (Penams) and cephalosporins (cephems) are beta-lactam antibiotics containing 6-aminopenicillanate (6-APA) and 7-aminocephalosporanate (7-ACA) nuclei, respectively. 6-APA and 7-ACA are key intermediates for a variety of semisynthetic penicillin and cephalosporin derivatives. Penicillins are produced only by fungi, while cephalosporins (including cephamycins) are produced by fungi and bacteria. Both antibiotics are synthesized from L-2-aminoadipate, L-cysteine and L-valine through a common pathway. It starts with the condensation of these three amino acids by the non-ribosomal peptide synthetase to form the tripeptide delta-(L-2-aminoadipyl)-L-cysteinyl-D-valine (ACV). The linear ACV tripeptide is then converted to bicyclic isopenicillin N by isopenicillin N synthase, in which the beta-lactam ring is formed. Isopenicillin N is the branch point of penicillin and cephalosporin pathways.

## Reactions
* Isopenicillin N <=> Penicillin N (R04147, EC 5.1.1.17). Catalysed by isopenicillin-N epimerase: cefD (Pan97_28140).
* Penicillin => 6-Aminopenicillanate. Penicillin + H2O <=> Carboxylate + 6-Aminopenicillanate (R02170, EC 3.5.1.11). Catalysed by penicillin G amidase: quiP (Pan97_49180).
